# Glycosaminoglycan degradation - Prionailurus bengalensis (leopard cat)
KEGG pathway pbg00531
Organism: Prionailurus bengalensis (leopard cat) (Eukaryotes > Animals > Mammals > Carnivora)
Derived from the reference map by orthology, which does not show that the pathway is active here.
Class: Metabolism > Glycan biosynthesis and metabolism

Heparan sulfate degradation (module M00078, complete in this genome)
(1) Heparan sulfate <=> (GlcA)2 (GlcN)1 (GlcNAc)1 (LIdoA)1 (S)4. Heparan sulfate + H2O <=> Heparan sulfate + G13034 (R07811, EC 3.2.1.166, 3.2.1.-). Catalysed by heparanase: HPSE (122478708); heparanase 2: HPSE2 (122493114).
(2) (GlcA)2 (GlcN)1 (GlcNAc)1 (LIdoA)1 (S)4 => (GlcA)2 (GlcN)1 (GlcNAc)1 (LIdoA)1 (S)3. G13034 + H2O <=> G13035 + Sulfate (R07812, EC 3.1.6.13). Catalysed by iduronate 2-sulfatase: IDS (122477618).
(3) (GlcA)2 (GlcN)1 (GlcNAc)1 (LIdoA)1 (S)3 => (GlcA)2 (GlcN)1 (GlcNAc)1 (S)3. G13035 + H2O <=> G13036 + L-Iduronic acid (R07813, EC 3.2.1.76). Catalysed by L-iduronidase: IDUA (122479151).
(4) (GlcA)2 (GlcN)1 (GlcNAc)1 (S)3 => (GlcA)2 (GlcN)1 (GlcNAc)1 (S)2. G13036 + H2O <=> G13037 + Sulfate (R07814, EC 3.10.1.1). Catalysed by N-sulfoglucosamine sulfohydrolase: SGSH (122486181).
(5) (GlcA)2 (GlcN)1 (GlcNAc)1 (S)2 => (GlcA)2 (GlcNAc)2 (S)2. Acetyl-CoA + G13037 <=> CoA + G13038 (R07815, EC 2.3.1.78). Catalysed by heparan-alpha-glucosaminide N-acetyltransferase: HGSNAT (122472808).
(6) (GlcA)2 (GlcNAc)2 (S)2 => (GlcA)2 (GlcNAc)1 (S)2. G13038 + H2O <=> G13039 + N-Acetyl-D-glucosamine (R07816, EC 3.2.1.50). Catalysed by alpha-N-acetylglucosaminidase: NAGLU (122485607).
(7) (GlcA)2 (GlcNAc)1 (S)2 => (GlcA)2 (GlcNAc)1 (S)1. Reaction R07817. No gene is listed for this step.
(8) (GlcA)2 (GlcNAc)1 (S)1 => (GlcA)1 (GlcNAc)1 (S)1. G13040 + H2O <=> G09660 + D-Glucuronate (R07818, EC 3.2.1.31). Catalysed by beta-glucuronidase: GUSB (122471385).
(9) (GlcA)1 (GlcNAc)1 (S)1 => (GlcA)1 (GlcNAc)1. G09660 + H2O <=> G02632 + Sulfate (R07819, EC 3.1.6.14). Catalysed by N-acetylglucosamine-6-sulfatase: GNS (122472936).

Keratan sulfate degradation (module M00079, complete in this genome)
(1) Keratan sulfate => (Gal)2 (GlcNAc)2 (S)3. Reaction R07805. No gene is listed for this step.
(2) (Gal)2 (GlcNAc)2 (S)3 => (Gal)2 (GlcNAc)2 (S)2. G01945 + H2O <=> G01977 + Sulfate (R07806, EC 3.1.6.4). Catalysed by N-acetylgalactosamine-6-sulfatase: GALNS (122494604).
(3) (Gal)2 (GlcNAc)2 (S)2 => (Gal)1 (GlcNAc)2 (S)2. G01977 + H2O <=> G13073 + D-Galactose (R07807, EC 3.2.1.23). Catalysed by beta-galactosidase: GLB1 (122492191).
(4) (Gal)1 (GlcNAc)2 (S)2 => (Gal)1 (GlcNAc)2 (S)1. G13073 + H2O <=> G13074 + Sulfate (R07808, EC 3.1.6.14). Catalysed by N-acetylglucosamine-6-sulfatase: GNS.
(5) (Gal)1 (GlcNAc)2 (S)1 => (Gal)1 (GlcNAc)1 (S)1. G13074 + H2O <=> G01391 + N-Acetyl-D-glucosamine (R07809, EC 3.2.1.52). Catalysed by hexosaminidase: HEXA (122467575), HEXB (122489840).
Alternative to steps 4-5: (Gal)1 (GlcNAc)2 (S)2 => (Gal)1 (GlcNAc)1 (S)1. G13073 + H2O <=> G01391 + N-Acetyl-D-glucosamine 6-sulfate (R07810, EC 3.2.1.52). Catalysed by hexosaminidase: HEXA, HEXB.

Dermatan sulfate degradation (module M00076, complete in this genome)
(1) Dermatan sulfate => (GalNAc)2 (GlcA)1 (LIdoA)1 (S)3. Reaction R07820. No gene is listed for this step.
(2) (GalNAc)2 (GlcA)1 (LIdoA)1 (S)3 => (GalNAc)2 (GlcA)1 (LIdoA)1 (S)2. G13041 + H2O <=> G13042 + Sulfate (R07821, EC 3.1.6.13). Catalysed by iduronate 2-sulfatase: IDS.
(3) (GalNAc)2 (GlcA)1 (LIdoA)1 (S)2 => (GalNAc)2 (GlcA)1 (S)2. G13042 + H2O <=> G12336 + L-Iduronic acid (R07822, EC 3.2.1.76). Catalysed by L-iduronidase: IDUA.
(4) (GalNAc)2 (GlcA)1 (S)2 => (GalNAc)2 (GlcA)1 (S)1. G12336 + H2O <=> G13043 + Sulfate (R07823, EC 3.1.6.12). Catalysed by arylsulfatase B: ARSB (122490184).
(5) (GalNAc)2 (GlcA)1 (S)1 => DWA-2. G13043 + H2O <=> DWA-2 + N-Acetylgalactosamine (R07824, EC 3.2.1.35). Catalysed by hyaluronoglucosaminidase: 122486473, HYAL4 (122486474), HYAL2 (122487251), HYAL3 (122487254), SPAM1 (122488168).

Further reactions
(GalNAc)2 (GlcA)1 (S)2 => DWA-2. G12336 + H2O <=> DWA-2 + N-Acetylgalactosamine 4-sulfate (R07825, EC 3.2.1.35). Catalysed by hyaluronoglucosaminidase: 122486473, HYAL4, HYAL2, HYAL3, SPAM1.
Hyaluronic acid => (GlcA)2 (GlcNAc)2. Hyaluronic acid + H2O <=> Hyaluronic acid + G00526 (R10905, EC 3.2.1.35). Catalysed by hyaluronoglucosaminidase: 122486473, HYAL4, HYAL2, HYAL3, SPAM1.
(GlcA)2 (GlcNAc)2 => (GlcA)1 (GlcNAc)2. G00526 + H2O <=> G00711 + D-Glucuronate (R10830, EC 3.2.1.31). Catalysed by beta-glucuronidase: GUSB.

Modules complete in this genome
Dermatan sulfate degradation (M00076)
Chondroitin sulfate degradation (M00077)
Heparan sulfate degradation (M00078)
Keratan sulfate degradation (M00079)
